A KEGG organism pathway
Organism: Campylobacter blaseri (Prokaryotes > Bacteria > Campylobacterota > Campylobacter)
Projected from a reference pathway through KEGG orthologs, so not all of it need apply to this organism.

[Interactions and regulation (reference wiring, genes placed by orthology)]
  Ammonia is linked to ureC (relation type not given).

[Genes]
  ureC (CBLAS_1371): urease, alpha subunit [K01428; EC 3.5.1.5]
  CBLAS_1428: P-type type IV conjugative transfer system ATPase TrbB/VirB11 [K03196; EC 7.4.2.8]
  CBLAS_0557: collagenase-like peptidase, U32 family [K08303; EC 3.4.-.-]

Name of this pathway: Epithelial cell signaling in Helicobacter pylori infection - Campylobacter blaseri
KEGG pathway cbla05120
Class: Human Diseases > Infectious disease: bacterial
